# Glutathione metabolism - Austwickia sp. Fred_18-Q3-R57-64_BATAC.85v2
KEGG pathway aus00480
Organism: Austwickia sp. Fred_18-Q3-R57-64_BATAC.85v2 (Prokaryotes > Bacteria > Actinomycetota > Austwickia)
Projected from a reference pathway through KEGG orthologs, so not all of it need apply to this organism.
Class: Metabolism > Metabolism of other amino acids

## Reactions
* L-Glutamate => gamma-L-Glutamyl-L-cysteine. ATP + L-Glutamate + L-Cysteine <=> ADP + Orthophosphate + gamma-L-Glutamyl-L-cysteine (R00894, EC 6.3.2.2). Catalysed by glutamate---cysteine ligase / carboxylate-amine ligase: IPK37_11750.
* 5-Oxoproline => L-Glutamate. ATP + 5-Oxoproline + 2 H2O <=> ADP + Orthophosphate + L-Glutamate (R00251, EC 3.5.2.9). Catalysed by 5-oxoprolinase (ATP-hydrolysing) subunit A: IPK37_00605.
* Glutathione => Cys-Gly + L-Glutamate. Glutathione + H2O <=> Cys-Gly + L-Glutamate (R00494, EC 3.4.19.13). Catalysed by gamma-glutamyltranspeptidase / glutathione hydrolase: IPK37_01645, ggt (IPK37_12650).
* Cys-Gly => Glycine + L-Cysteine. Cys-Gly + H2O <=> L-Cysteine + Glycine (R00899, EC 3.4.11.1, 3.4.11.2). Catalysed by leucyl aminopeptidase: IPK37_18375; aminopeptidase N: pepN (IPK37_07735), pepN (IPK37_13025), pepN (IPK37_15380).
* Glutathione + L-Amino acid => (5-L-Glutamyl)-L-amino acid + Cys-Gly. Glutathione + L-Amino acid <=> Cys-Gly + (5-L-Glutamyl)-L-amino acid (R01262, EC 2.3.2.2). Catalysed by gamma-glutamyltranspeptidase / glutathione hydrolase: IPK37_01645, ggt.
* R-S-Glutathione => R-S-Cysteinylglycine + L-Glutamate. R-S-Glutathione + H2O <=> R-S-Cysteinylglycine + L-Glutamate (R03916, EC 2.3.2.2). Catalysed by gamma-glutamyltranspeptidase / glutathione hydrolase: IPK37_01645, ggt.
* R-S-Cysteinylglycine => S-Substituted L-cysteine + Glycine. R-S-Cysteinylglycine + H2O <=> S-Substituted L-cysteine + Glycine (R04951, EC 3.4.11.1, 3.4.11.2). Catalysed by leucyl aminopeptidase: IPK37_18375; aminopeptidase N: pepN.
* NADP+ => NADPH. Isocitrate + NADP+ <=> 2-Oxoglutarate + CO2 + NADPH + H+ (R00267, EC 1.1.1.42). Catalysed by isocitrate dehydrogenase: IPK37_02330.
* NADP+ => NADPH. 6-Phospho-D-gluconate + NADP+ <=> D-Ribulose 5-phosphate + CO2 + NADPH + H+ (R01528, EC 1.1.1.44). Catalysed by 6-phosphogluconate dehydrogenase: gnd (IPK37_07140).
* NADP+ => NADPH. beta-D-Glucose 6-phosphate + NADP+ <=> D-Glucono-1,5-lactone 6-phosphate + NADPH + H+ (R02736, EC 1.1.1.363, 1.1.1.49). Catalysed by glucose-6-phosphate 1-dehydrogenase: IPK37_17960.
* L-Ornithine => Putrescine. L-Ornithine <=> Putrescine + CO2 (R00670, EC 4.1.1.17). Catalysed by ornithine decarboxylase: IPK37_06045.
* Putrescine => Spermidine. S-Adenosylmethioninamine + Putrescine <=> 5'-Methylthioadenosine + Spermidine (R01920, EC 2.5.1.16). Catalysed by spermidine synthase: IPK37_06050.
* Cadaverine => Aminopropylcadaverine. S-Adenosylmethioninamine + Cadaverine <=> 5'-Methylthioadenosine + Aminopropylcadaverine (R08359, EC 2.5.1.16). Catalysed by spermidine synthase: IPK37_06050.
